AMP biosynthesis via salvage pathway in Ligilactobacillus ruminis ATCC 27782

Class: Purine metabolism. Proteins placed by automatic annotation (unreviewed entries).

Sub-pathway: AMP from ADP
Step 1 of 1: adenylate kinase (EC 2.7.4.3). Genes: adk (LRC_02970, G2SR71)
  AMP + ATP = 2 ADP [RHEA:12973]

Sub-pathway: AMP from adenine
Step 1 of 1: adenine phosphoribosyltransferase (EC 2.4.2.7). Genes: apt (LRC_10550, G2SP13)
  AMP + diphosphate = 5-phospho-alpha-D-ribose 1-diphosphate + adenine [RHEA:16609]
